Thiamine diphosphate biosynthesis in Physcomitrium patens

Class: Cofactor biosynthesis. Proteins placed by automatic annotation (unreviewed entries).

Sub-pathway: 4-methyl-5-(2-phosphoethyl)-thiazole from 5-(2-hydroxyethyl)-4-methylthiazole
Step 1 of 1: hydroxyethylthiazole kinase (EC 2.7.1.50). Genes: LOC112286249 (A9RUT6)
  5-(2-hydroxyethyl)-4-methylthiazole + ATP = 4-methyl-5-(2-phosphooxyethyl)-thiazole + ADP + H(+) [RHEA:24212]

Sub-pathway: thiamine diphosphate from thiamine
Step 1 of 1: thiamine diphosphokinase (EC 2.7.6.2). Genes: LOC112281108 (A9ST44), LOC112278098 (A0A2K1ID43)
  thiamine + ATP = thiamine diphosphate + AMP + H(+) [RHEA:11576]

Sub-pathway: thiamine phosphate from 4-amino-2-methyl-5-diphosphomethylpyrimidine and 4-methyl-5-(2-phosphoethyl)-thiazole
Step 1 of 1: thiamine phosphate synthase (EC 2.5.1.3); hydroxymethylpyrimidine kinase (EC 2.7.1.49). Genes: LOC112291515 (A0A2K1LBJ3)
  2-[(2R,5Z)-2-carboxy-4-methylthiazol-5(2H)-ylidene]ethyl phosphate + 4-amino-2-methyl-5-(diphosphooxymethyl)pyrimidine + 2 H(+) = thiamine phosphate + CO2 + diphosphate [RHEA:47844]
  4-methyl-5-(2-phosphooxyethyl)-thiazole + 4-amino-2-methyl-5-(diphosphooxymethyl)pyrimidine + H(+) = thiamine phosphate + diphosphate [RHEA:22328]
  2-(2-carboxy-4-methylthiazol-5-yl)ethyl phosphate + 4-amino-2-methyl-5-(diphosphooxymethyl)pyrimidine + 2 H(+) = thiamine phosphate + CO2 + diphosphate [RHEA:47848]
  4-amino-5-hydroxymethyl-2-methylpyrimidine + ATP = 4-amino-2-methyl-5-(phosphooxymethyl)pyrimidine + ADP + H(+) [RHEA:23096]
Step 1 of 1: thiamine phosphate synthase (EC 2.5.1.3); hydroxymethylpyrimidine kinase (EC 2.7.1.49). Genes: LOC112291515 (A0A7I4BY48)
  2-(2-carboxy-4-methylthiazol-5-yl)ethyl phosphate + 4-amino-2-methyl-5-(diphosphooxymethyl)pyrimidine + 2 H(+) = thiamine phosphate + CO2 + diphosphate [RHEA:47848]
  4-methyl-5-(2-phosphooxyethyl)-thiazole + 4-amino-2-methyl-5-(diphosphooxymethyl)pyrimidine + H(+) = thiamine phosphate + diphosphate [RHEA:22328]
  2-[(2R,5Z)-2-carboxy-4-methylthiazol-5(2H)-ylidene]ethyl phosphate + 4-amino-2-methyl-5-(diphosphooxymethyl)pyrimidine + 2 H(+) = thiamine phosphate + CO2 + diphosphate [RHEA:47844]
  4-amino-5-hydroxymethyl-2-methylpyrimidine + ATP = 4-amino-2-methyl-5-(phosphooxymethyl)pyrimidine + ADP + H(+) [RHEA:23096]

Not placed at a step:
Member. Genes: LOC112278280 (A0A2K1IAI0)
  N(6)-(pyridoxal phosphate)-L-lysyl-[4-amino-5-hydroxymethyl-2-methylpyrimidine phosphate synthase] + L-histidyl-[4-amino-5-hydroxymethyl-2-methylpyrimidine phosphate synthase] + 2 Fe(3+) + 4 H2O = L-lysyl-[4-amino-5-hydroxymethyl-2-methylpyrimidine phosphate synthase] + (2S)-2-amino-5-hydroxy-4-oxopentanoyl-[4-amino-5-hydroxymethyl-2-methylpyrimidine phosphate synthase] + 4-amino-2-methyl-5-(phosphooxymethyl)pyrimidine + 3-oxopropanoate + 2 Fe(2+) + 2 H(+) [RHEA:65756]
